Synthesis of DNA

Organism: Oryza rufipogon
Source: Plant Reactome R-ORU-9675868; GO: DNA replication (GO:0006260)

Inferred computationally, by protein orthology, from the curated rice pathway; names of forms and residue numbers follow that pathway's proteins.

Parent pathway: S phase
Sub-pathways:
- DNA replication Initiation (followed by: DNA strand Elongation)
- DNA strand Elongation (followed by: Maturation)
- Maturation

Genes (sub-pathways included) (29): MCM7, ORUFI01G07200, ORUFI01G10160, ORUFI01G10520, ORUFI01G21190, ORUFI01G41980, ORUFI02G35940, ORUFI02G37490, ORUFI02G37980, ORUFI03G02010, ORUFI03G38590, ORUFI04G23710, ORUFI04G25000, ORUFI05G03040, ORUFI05G04400, ORUFI05G08860, ORUFI05G20050, ORUFI05G21350, ORUFI05G25850, ORUFI06G27670, ORUFI07G11360, ORUFI08G09850, ORUFI09G17970, ORUFI10G14840, ORUFI11G01550, ORUFI11G14520, ORUFI11G18610, ORUFI12G01640, ORUFI12G08000